Organism: Homo sapiens
Evidence: text mining, prediction, high-throughput screens or automatic expansion of pathway diagrams; not curated as such by hand

Text-mined or predicted regulation:
- Transcription factors without a cited paper, each regulates transcription of [this gene product]: JUND, SP1 [ENCODE-proximal]

Intercellular roles and location: intracellular

Target: SELENOV
Identifier: P59797
Protein name: Selenoprotein V